Prephenate biosynthesis in Nitrosomonas supralitoralis

Class: Metabolic intermediate biosynthesis. Proteins placed by automatic annotation (unreviewed entries).

Sub-pathway: prephenate from chorismate
Step 1 of 1: chorismate mutase (EC 5.4.99.5); prephenate dehydratase (EC 4.2.1.51). Genes: C7H79_04750 (A0A2P7NX01)
  chorismate = prephenate [RHEA:13897]
  prephenate + H(+) = 3-phenylpyruvate + CO2 + H2O [RHEA:21648]
